One subsystem of 699240.12 (emmamglass/PATHGENN), a genome-scale metabolic model of Candidatus Lachnocurva vaginae: 3 reactions and 9 genes.
The model file names no subsystems; reactions are grouped by the subsystem or pathway that their identifiers have in BiGG, VMH, KEGG or MetaCyc, so a group may be only a fragment of its pathway.
Gene identifiers with a prefix, such as sez:Sez_0126, appear to be sequence matches in KEGG and can belong to other species.

1. rxn07486, EC 2.7.1.69
   L-Ascorbate + Protein N-pros-phosphohistidine ⇌ L-Ascorbate 6-phosphate + Protein histidine  (cytosol)
   Genes: sez:Sez_0126 or aur:HMPREF9243_0262 or cck:Ccar_06570 or acg:AWM71_03545 or eav:EH197_03245 or acg:AWM71_03550 or aur:HMPREF9243_0263

2. L-ascorbate 6-phosphate lactonase, EC 3.1.1.-
   H2O + L-Ascorbate 6-phosphate ⇌ 3-keto-L-gulonate-6-phosphate  (cytosol)
   Genes: acg:AWM71_03535

3. D-Glucuronolactone:NAD+ oxidoreductase, EC 1.2.1.3
   Glucurone + 2 H2O + NAD ⇌ D-Glucarate + NADH + 3 H+  (cytosol)
   Genes: cbac:JI75_06690

Subsystem: Ascorbate and aldarate metabolism